Pathway: Base excision repair - Arthrobacter sunyaminii
KEGG pathway asun03410
Organism: Arthrobacter sunyaminii (Prokaryotes > Bacteria > Actinomycetota > Arthrobacter)
The steps and any description are KEGG's general ones. This genome's genes are matched to them by orthology.
Class: Genetic Information Processing > Replication and repair

Base excision repair (BER) is the predominant DNA damage repair pathway for the processing of small base lesions, derived from oxidation and alkylation damages. BER is normally defined as DNA repair initiated by lesion-specific DNA glycosylases and completed by either of the two sub-pathways: short-patch BER where only one nucleotide is replaced and long-patch BER where 2-13 nucleotides are replaced. Each sub-pathway of BER relies on the formation of protein complexes that assemble at the site of the DNA lesion and facilitate repair in a coordinated fashion. This process of complex formation appears to provide an increase in specificity and efficiency to the BER pathway, thereby facilitating the maintenance of genome integrity by preventing the accumulation of highly toxic repair intermediates.

Genes
- nth (KG104_15785): endonuclease III [K10773; EC 3.2.2.-, 4.2.99.18]
- KG104_02520: uracil-DNA glycosylase [K03648; EC 3.2.2.27]
- KG104_00550: A/G-specific adenine glycosylase [K03575; EC 3.2.2.31]
- KG104_06475: DNA-3-methyladenine glycosylase [K03652; EC 3.2.2.21]
- mutM (KG104_12095): bifunctional DNA-formamidopyrimidine glycosylase/DNA-(apurinic or apyrimidinic site) lyase [K10563; EC 3.2.2.23, 4.2.99.18]
- KG104_01450: Fpg/Nei family DNA glycosylase [K10563; EC 3.2.2.23, 4.2.99.18]
- KG104_11600: Fpg/Nei family DNA glycosylase [K05522; EC 3.2.2.-, 4.2.99.18]
- KG104_01580: Fpg/Nei family DNA glycosylase [K05522; EC 3.2.2.-, 4.2.99.18]
- KG104_17575: 3-methyladenine DNA glycosylase 2 [K01247; EC 3.2.2.21]
- KG104_13730: DNA-3-methyladenine glycosylase I [K01246; EC 3.2.2.20]
- xth (KG104_04580): exodeoxyribonuclease III [K01142; EC 3.1.11.2]
- xth (KG104_00880): exodeoxyribonuclease III [K01142; EC 3.1.11.2]
- polA (KG104_09965): DNA polymerase I [K02335; EC 2.7.7.7]
- ligA (KG104_05515): NAD-dependent DNA ligase LigA [K01972; EC 6.5.1.2]
